A KEGG organism pathway
Organism: Mycoplasmopsis glycophila (Prokaryotes > Bacteria > Mycoplasmatota > Mycoplasmopsis)
The steps and any description are KEGG's general ones. This genome's genes are matched to them by orthology.

Reactions:
  Acetyl phosphate <=> Acetate. ATP + Acetate <=> ADP + Acetyl phosphate (R00315, EC 2.7.2.1). Catalysed by acetate kinase: MCYN0802 (NCTC10194_00122).
  Phosphoenolpyruvate => Pyruvate. ATP + Pyruvate <=> ADP + Phosphoenolpyruvate (R00200, EC 2.7.1.40). Catalysed by pyruvate kinase: pyk (NCTC10194_00125).
  (R)-Lactate <=> Pyruvate. (R)-Lactate + NAD+ <=> Pyruvate + NADH + H+ (R00704, EC 1.1.1.28). Catalysed by D-lactate dehydrogenase: ldhA2 (NCTC10194_00120).
  Phosphoenolpyruvate => Pyruvate. Nucleoside triphosphate + Pyruvate <=> NDP + Phosphoenolpyruvate (R02320, EC 2.7.1.40). Catalysed by pyruvate kinase: pyk.
  Acetaldehyde <=> Acetate. Acetaldehyde + NAD+ + H2O <=> Acetate + NADH + H+ (R00710, EC 1.2.1.3). Catalysed by aldehyde dehydrogenase (NAD+): calB (NCTC10194_00306).

This pathway is Pyruvate metabolism - Mycoplasmopsis glycophila.
KEGG pathway mgly00620
Class: Metabolism > Carbohydrate metabolism
